One subsystem of Gut microbiome atlas model msp_0727, a genome-scale metabolic model of unclassified Clostridiales 4 (metagenomic species pangenome msp_0727): 6 reactions.
The model file names no subsystems; reactions are grouped by the subsystem or pathway that their identifiers have in BiGG, VMH, KEGG or MetaCyc, so a group may be only a fragment of its pathway.

1. Carbonic acid hydro-lyase, EC 4.2.1.1
   H+ + H2CO3 <=> H2O + CO2  (cytosol)

2. Ammonia:(acceptor) oxidoreductase, EC 1.7.1.10, 1.7.99.1
   NADH + 2 H+ + Hydroxylamine => H2O + NAD + NH3  (cytosol)

3. ATP:carbamate phosphotransferase, EC 2.7.2.2
   ADP + Carbamoylphosphate => ATP + H+ + Carbamate  (cytosol)

4. ethylnitronate:oxygen 2-oxidoreductase (nitrite-forming), EC 1.13.12.16
   O2 + FMNH2 + Ethylnitronate => H2O + FMN + Acetaldehyde + Nitrite  (cytosol)

5. Ferrocytochrome-c:oxygen oxidoreductase, EC 1.7.2.1
   2 H+ + Nitrite + Cytochrome c2+ => H2O + Cytochrome c3+ + NO  (cytosol)

6. ammonia:ferricytochrome-c oxidoreductase, EC 1.7.2.2
   2 H2O + NH3 + 6 Cytochrome c3+ => 8 H+ + Nitrite + 6 Cytochrome c2+  (cytosol)

Subsystem: Nitrogen metabolism